Biosynthesis of various siderophores - Leclercia sp. W17
KEGG pathway lee00975
Organism: Leclercia sp. W17 (Prokaryotes > Bacteria > Enterobacteria > Leclercia)
Derived from the reference map by orthology, which does not show that the pathway is active here.
Class: Metabolism > Biosynthesis of other secondary metabolites

## Reactions
  Links L-Aspartate 4-semialdehyde and L-2,4-Diaminobutanoate. L-Glutamate + L-Aspartate 4-semialdehyde <=> 2-Oxoglutarate + L-2,4-Diaminobutanoate (R06977, EC 2.6.1.76). Catalysed by diaminobutyrate-2-oxoglutarate transaminase: DVA44_07660.
  Links L-2,4-Diaminobutanoate and 1,3-Diaminopropane. L-2,4-Diaminobutanoate <=> 1,3-Diaminopropane + CO2 (R07650, EC 4.1.1.86). Catalysed by L-2,4-diaminobutyrate decarboxylase: DVA44_07655.
